Organism: Beta vulgaris
Source: MapMan bin assignment (PLAZA 5.0)

Genes assigned to this bin (4):
EL10Ac7g17798, EL10Ac4g09434, EL10Ac1g01557, EL10Ac1g01563

MapMan bin: Lipid metabolism > phytosterol biosynthesis > phytosterol glycosylation > UDP-glucose:sterol glucosyltransferase
Identifier: 5.5.3.1
Parent bin: Lipid metabolism > phytosterol biosynthesis > phytosterol glycosylation
